Coenzyme metabolism > biotin synthesis > biotin synthase
Ostreococcus lucimarinus, MapMan bin assignment (Mercator4 X4, Ensembl Plants 39)

Identifier: 7.6.3
Parent bin: Coenzyme metabolism > biotin synthesis

Genes assigned to this bin (1):
- OSTLU_46799 (predicted protein)
